A6I307
Organism: Rattus norvegicus (translated from human by orthology)
Identifier: A6I307

Regulation collected from pathway and interaction resources:
Smo activates A6I307 [SIGNOR; PMID 16885213, 23074268]
Rgs9 activates (majority of sources) or inhibits A6I307 [HPRD, KEGG, Wang; PMID 12119397]
Rho activates A6I307 [KEGG, SIGNOR; PMID 8673138]
Src (Proto-oncogene tyrosine-protein kinase Src) acts on A6I307 [dbPTM; PMID 11032890]
Signalling regulators without a cited paper, each activates A6I307: A6I1C1, A6JAC0 [Wang]
Binding partners, no direction known: Gnb2 [Cui2007, Wang]; Rgs16 [HINT, HPRD; PMID 10878019, 8917514]